Folate biosynthesis in Phormidium yuhuli AB48

Genome GCF_023983615.1 (Cyanobacteriota); 5 of 9 orthologous groups present.

- FolE, GTP cyclohydrolase I (COG0302; EC 3.5.4.16): NEA10_RS09300 (WP_252665065.1, 216 aa), NEA10_RS12240 (WP_252660553.1, 224 aa)
- FolB, Dihydroneopterin aldolase (COG1539; EC 4.1.2.25): NEA10_RS01060 (WP_252663388.1, 122 aa)
- FolK, 7,8-dihydro-6-hydroxymethylpterin-pyrophosphokinase (COG0801; EC 2.7.6.3): NEA10_RS18645 (WP_252662839.1, 158 aa)
- FolP, Dihydropteroate synthase (COG0294; EC 2.5.1.15): NEA10_RS02115 (WP_252663561.1, 288 aa), NEA10_RS18700 (WP_252662850.1, 130 aa)
- FolC, Folylpolyglutamate synthase/Dihydrofolate synthase (COG0285; EC 6.3.2.12;EC 6.3.2.17): NEA10_RS17780 (WP_252662679.1, 417 aa)
Not found in this genome: FolE2 (COG1469), NIF3 (COG0327), PhoA (COG1785), FolA (COG0262)
